Organism: Pedobacter hiemivivus. Proteins placed by automatic annotation (unreviewed entries).

Member: thymidylate synthase (EC 2.1.1.45). Genes: thyA (EZ444_21355, A0A4R0MQP1)
  dUMP + (6R)-5,10-methylene-5,6,7,8-tetrahydrofolate = 7,8-dihydrofolate + dTMP [RHEA:12104]

Pathway: dTTP biosynthesis (pyrimidine metabolism) in Pedobacter hiemivivus.
